Quinolate metabolism in Ancylostoma duodenale

Class: Secondary metabolite metabolism. Proteins placed by automatic annotation (unreviewed entries).

Member: aminocarboxymuconate-semialdehyde decarboxylase (EC 4.1.1.45). Genes: ANCDUO_05825 (A0A0C2D381)
  (2Z,4Z)-2-amino-3-carboxymuconate 6-semialdehyde + H(+) = 2-aminomuconate 6-semialdehyde + CO2 [RHEA:16557]
Other members. Genes: ANCDUO_04606 (A0A0C2H0L6)
